# Phosphotransferase system (PTS) - Sulfitobacter indolifex
KEGG pathway sinl02060
Organism: Sulfitobacter indolifex (Prokaryotes > Bacteria > Alphaproteobacteria > Sulfitobacter)
Derived from the reference map by orthology, which does not show that the pathway is active here.
Class: Environmental Information Processing > Membrane transport

The phosphoenolpyruvate (PEP)-dependent phosphotransferase system (PTS) is a major mechanism used by bacteria for uptake of carbohydrates, particularly hexoses, hexitols, and disaccharides, where the source of energy is from PEP. The PTS consists of two general components, enzyme I (EI) and histidine phosphocarrier protein (HPr), and of membrane-bound sugar specific permeases (enzymes II). Each enzyme II (EII) complex consists of one or two hydrophobic integral membrane domains (domains C and D) and two hydrophilic domains (domains A and B). EII complexes may exist as distinct proteins or as a single multidomain protein. The PTS catalyzes the uptake of carbohydrates and their conversion into their respective phosphoesters during transport. There are four successive phosphoryl transfers in the PTS. Initial autophosphorylation of EI, using PEP as a substrate, is followed by transfer of the phosphoryl group from EI to HPr. EIIA catalyzes the self-phosphoryl transfer from HPr after which the phosphoryl group is transferred to histidine or cysteine residues of EIIB. The sugar is transported through the membrane-bound EIIC and is phosphorylated by the appropriate sugar-specific EIIB.

Interactions and regulation (reference wiring, genes placed by orthology):
ptsO activates manX by phosphorylation.
manX is linked to D-Mannose 6-phosphate (relation type not given).
D-Mannose is linked to manX (relation type not given).
Nitrogen is linked to ptsN (relation type not given).

Genes:
ptsO (DSM14862_02954): Phosphocarrier protein NPr [K02784]
manX (DSM14862_02955): PTS system mannose-specific EIIAB component [K02793; EC 2.7.1.191]
ptsP (DSM14862_00844): Phosphoenolpyruvate-dependent phosphotransferase system [K08484; EC 2.7.3.9]
ptsN (DSM14862_00177): Nitrogen regulatory protein [K02806; EC 2.7.1.-]

Compounds on the reference map, across all species:
Pyruvate; D-Glucose; Ascorbate; Phosphoenolpyruvate; Sucrose; D-Glucose 6-phosphate; D-Fructose; D-Galactose; N-Acetyl-D-glucosamine; D-Mannose; Cellobiose; Maltose; Lactose; D-Mannose 6-phosphate; D-Glucosamine; D-Glucosamine 6-phosphate; D-Fructose 1,6-bisphosphate; N-Acetyl-D-glucosamine 6-phosphate; Mannitol; D-Mannitol 1-phosphate; alpha,alpha'-Trehalose 6-phosphate; Nitrogen; D-Sorbitol; alpha,alpha-Trehalose; D-Fructose 1-phosphate; Sorbitol 6-phosphate; D-Galactose 6-phosphate; N-Acetyl-D-galactosamine; Salicin; Sorbose; Chitobiose; Galactitol; D-Glucoside; D-Galactosamine; N-Acetylmuramate; Sorbose 1-phosphate; Maltose 6'-phosphate; 2-Amino-2-deoxy-D-gluconate; 6-Phospho-beta-D-glucosyl-(1,4)-D-glucose; Lactose 6'-phosphate; Arbutin; Arbutin 6-phosphate; Salicin 6-phosphate; Galactitol 1-phosphate; N-Acetyl-D-galactosamine 6-phosphate; D-Galactosamine 6-phosphate; 2-O-(alpha-D-Mannosyl)-D-glycerate; L-Ascorbate 6-phosphate; Fructoselysine; Fructoselysine 6-phosphate; Sucrose 6-phosphate; N-Acetylmuramic acid 6-phosphate; 2-O-(6-Phospho-alpha-mannosyl)-D-glycerate; D-Glucosaminate-6-phosphate; Glucoselysine; Glucoselysine-6-phosphate; N,N'-Diacetylchitobiose 6'-phosphate

Related pathways:
Fructose and mannose metabolism
